Pentose and glucuronate interconversions in Ruminococcus gnavus ATCC 29149
Subsystem of AGORA2 Ruminococcus gnavus ATCC 29149, a genome-scale metabolic model of Ruminococcus gnavus ATCC 29149, version 2.01. It holds 15 reactions and 15 genes.

reaction | equation | compartment | EC | gene rule | PMID
L-arabinitol:NADP oxidoreductase | L-arabinitol + NADP+ <=> L-arabinose + H+ + NADPH | cytosol | 1.1.1.21 | 411470.6.peg.534 | -
L-arabinose isomerase | L-arabinose <=> L-Ribulose | cytosol | 5.3.1.4 | - | -
altronate hydrolase | D-Altronate => 2-Dehydro-3-deoxy-D-gluconate + H2O | cytosol | 4.2.1.7 | 411470.6.peg.358 | -
2-dehydro-3-deoxygluconokinase | 2-Dehydro-3-deoxy-D-gluconate + ATP => 2-Dehydro-3-deoxy-D-gluconate 6-phosphate + ADP + H+ | cytosol | 2.7.1.178, 2.7.1.45 | 411470.6.peg.2410 or 411470.6.peg.910 | -
glucuronate isomerase (D-glucuronate) | D-glucuronate <=> D-Fructuronate | cytosol | 5.3.1.12 | 411470.6.peg.3277 or 411470.6.peg.357 or 411470.6.peg.907 | -
Mannonate oxidoreductase | D-Mannonate + NAD+ <=> D-Fructuronate + H+ + NADH | cytosol | 1.1.1.57 | 411470.6.peg.906 | -
glucuronate isomerase (D-galacturonate) | D-Galacturonate <=> D-Tagaturonate | cytosol | 5.3.1.12 | 411470.6.peg.3277 or 411470.6.peg.357 or 411470.6.peg.907 | -
tagaturonate reductase | D-Altronate + NAD+ <=> H+ + NADH + D-Tagaturonate | cytosol | 1.1.1.58 | 411470.6.peg.359 | -
D-mannonate hydrolyase | D-Mannonate => 2-Dehydro-3-deoxy-D-gluconate + H2O | cytosol | 4.2.1.8 | 411470.6.peg.1729 or 411470.6.peg.905 | -
L-ribulose-5-phosphate 3-epimerase | L-Ribulose 5-phosphate <=> L-Xylulose 5-phosphate | cytosol | 5.1.3.22, 5.-.-.- | 411470.6.3024_38.peg | -
L-ribulose-phosphate 4-epimerase | L-Ribulose 5-phosphate <=> D-xylulose 5-phosphate(2-) | cytosol | 5.1.3.4 | 411470.6.peg.2211 | -
Rhamnulokinase | ATP + L-xylulose <=> ADP + H+ + L-Xylulose 1-phosphate | cytosol | 2.7.1.5 | 411470.6.peg.868 | -
xylose isomerase | aldehydo-D-xylose <=> D-xylulose | cytosol | 5.3.1.5 | - | -
3-Dehydro-L-gulonate:NAD+ 2-oxidoreductase | 3-dehydro-L-gulonate + NADP+ <=> (4R,5S)-4,5,6-trihydroxy-2,3-dioxohexanoate + H+ + NADPH | cytosol | 1.1.1.130 | 411470.6.peg.1724 | -
2,3 dioxo-L-gulonate reductase | (4R,5S)-4,5,6-trihydroxy-2,3-dioxohexanoate + H+ + NADH => 3-dehydro-L-gulonate + NAD+ | cytosol | 1.1.1.- | 411470.6.peg.1724 | -